Organism: Gossypium raimondii

Inferred computationally, by protein orthology, from the curated rice pathway; names of forms and residue numbers follow that pathway's proteins.

Steps (the source gives no order):

Step 1: Conversion of HPP to HGTA
Inputs: HPP + O2
Outputs: CO2 + HGTA
Compartment: cytosol
Catalysed by: LOC105789489, 4-hydroxyphenylpyruvate dioxygenase activity (EC 1.13.11.27)
Where:
  HPP = 3-(4-hydroxyphenyl)pyruvate
  HGTA = homogentisate
Follows, from another pathway: Tyrosine aminotransferase
Leads on, in another pathway, to: Homogentisate 1,2-dioxygenase

Step 2: Conversion of MPBQ to DMPBQ
Inputs: 2-methyl-6-phytyl-1,4-benzoquinone + AdoMet
Outputs: 2,3-dimethyl-6-phytyl-1,4-benzoquinone + AdoHcy
Compartment: chloroplast stroma
Catalysed by: Homologues of MPBQ methyltransferase [chloroplast inner membrane], methyltransferase activity (EC 2.1.1)
Where:
  2-methyl-6-phytyl-1,4-benzoquinone = (R,R)-2-methyl-6-phytylhydroquinone
  AdoMet = S-adenosyl-L-methionine zwitterion
  2,3-dimethyl-6-phytyl-1,4-benzoquinone = (R,R)-2,3-dimethyl-6-phytylhydroquinone
  AdoHcy = S-adenosyl-L-homocysteine zwitterion
  Homologues of MPBQ methyltransferase = any of LOC105790679, LOC105796688, LOC105803144, LOC105777662

Step 3: Conversion of gamma-tocopherol to alpha-tocopherol
Inputs: AdoMet + gamma-tocopherol
Outputs: AdoHcy + alpha-tocopherol
Compartment: chloroplast stroma
Where:
  alpha-tocopherol = (R,R,R)-alpha-tocopherol

Step 4: Conversion of delta-tocopherol to beta-tocopherol
Inputs: delta-tocopherol + AdoMet
Outputs: beta-tocopherol + AdoHcy
Compartment: chloroplast stroma
Catalysed by: Homologues of delta-tocopherol methyltransferase, tocopherol C-methyltransferase activity (EC 2.1.1.95)
Where:
  Homologues of delta-tocopherol methyltransferase = any of LOC105783674, LOC105787986

Participating genes (7): LOC105777662, LOC105783674, LOC105787986, LOC105789489, LOC105790679, LOC105796688, LOC105803144

Name of the pathway: Vitamin E biosynthesis
Plant Reactome R-GRA-1119287; GO: vitamin E biosynthetic process (GO:0010189)

Parent pathway: Cofactor biosyntheses